Sphingolipid metabolism in Oikopleura dioica

Class: Lipid metabolism. Proteins placed by automatic annotation (unreviewed entries).

Member. Genes: GSOID_T00009226001 (E4WWF4), GSOID_T00014995001 (E4X132), GSOID_T00002600001 (E4X643)
  sphinganine + octadecanoyl-CoA = N-(octadecanoyl)-sphinganine + CoA + H(+) [RHEA:36547]
Member. Genes: GSOID_T00009261001 (E4WWI9)
  N-(9Z-octadecenoyl)-sphing-4-enine + UDP-alpha-D-xylose = beta-D-xylosyl-(1<->1')-N-(9Z-octadecenoyl)-sphing-4-enine + UDP + H(+) [RHEA:70247]
  UDP-alpha-D-xylose + an N-acylsphing-4-enine = a beta-D-xylosyl-(1<->1')-N-acylsphing-4-enine + UDP + H(+) [RHEA:70243]
Other members. Genes: GSOID_T00007786001 (E4XCC8)
